Glycoside Hydrolase family GH29

CAZy family.
Known Activities: α-L-fucosidase (EC 3.2.1.51)
Mechanism: Retaining
3D Structure Status: ( β / α ) 8
Catalytic Nucleophile/Base: Asp (experimental)
Catalytic Proton Donor: Glu (experimental)

Characterized enzymes:
α-L-fucosidase (SsαFuc; FucA1; E04; SSO11867 + SSO3060), EC 3.2.1.51 - Saccharolobus solfataricus P2; GenBank AAK43159.1; UniProt Q97UG1, Q97UG2
antigen exo-α-1,3-fucosidase (AcFuc; ACP_0866), EC 3.2.1.- - Acidobacterium capsulatum ATCC 51196; GenBank ACO33834.1; UniProt C1F2W5
α-L-fucosidase (F07; ACP_3283), EC 3.2.1.51 - Acidobacterium capsulatum ATCC 51196; GenBank ACO33974.1; UniProt C1F5U7
α-L-fucosidase (AmGH29A; F01; Amuc_0010), EC 3.2.1.51 - Akkermansia muciniphila ATCC BAA-835; GenBank ACD03857.1; UniProt B2UL68
α-L-fucosidase (AmGH29B; Amuc_0146), EC 3.2.1.51 - Akkermansia muciniphila ATCC BAA-835; GenBank ACD03990.1; UniProt B2ULU6
α-L-fucosidase (AmGH29C; Amuc_0392), EC 3.2.1.51 - Akkermansia muciniphila ATCC BAA-835; GenBank ACD04231.1; UniProt B2UNB9
α-L-fucosidase (AmGH29D; Amuc_0846), EC 3.2.1.51 - Akkermansia muciniphila ATCC BAA-835; GenBank ACD04679.1; UniProt B2UQE4; PDB 8AYR
α-L-fucosidase (HHJ01_10880), EC 3.2.1.63 - Akkermansia muciniphila CSUN-19 AmIV; GenBank MBT8796014.1
α-L-fucosidase (A05; Murru_0070), EC 3.2.1.51 - Allomuricauda ruestringensis DSM 13258; GenBank AEM69128.1; UniProt G2PR14
α-L-fucosidase (AoFuc; SD37_15750), EC 3.2.1.51 - Amycolatopsis orientalis B-37; GenBank ANN16954.1; UniProt A0A193BXQ8
α-L-fucosidase (C02; HMPREF9154_0311), EC 3.2.1.51 - Arachnia propionica F0230a; GenBank AFN47394.1
α-L-fucosidase (BF0028), EC 3.2.1.51 - Bacteroides fragilis NCTC 9343; GenBank CAH05807.1; UniProt Q5LJ69, Q5LH32
α-L-fucosidase (BF3242), EC 3.2.1.51, 3.2.1.63 - Bacteroides fragilis NCTC 9343; GenBank CAH08937.1; UniProt Q5LAD6, Q64QR8; PDB 9EU1, 9EU4
α-1,3-L-fucosidase (BF3591), EC 3.2.1.111, 3.2.1.- - Bacteroides fragilis NCTC 9343; GenBank CAH09273.1; UniProt Q5L9F5
α-L-fucosidase (BT1625; BT_1625), EC 3.2.1.51 - Bacteroides thetaiotaomicron VPI-5482; GenBank AAO76732.1; UniProt Q8A7A0
α-1,3/1,4-L-fucosidase / α-galactosidase (BT2192; BT_2192), EC 3.2.1.111, 3.2.1.- - Bacteroides thetaiotaomicron VPI-5482; GenBank AAO77299.1; UniProt Q8A5P6; PDB 3EYP, 4OUE, 4OZO
α-L-fucosidase (Fuc2970; C12; BtFuc2970; BT2970; BT_2970), EC 3.2.1.51 - Bacteroides thetaiotaomicron VPI-5482; GenBank AAO78076.1; UniProt Q8A3I4; PDB 2WVS, 2WVT, 2WVU, 2WVV, 2XIB, 2XII, 4J27, 4J28, 4JFS, 4JFT, 4JFU, 4JFV, 4JFW, 4JL1, 4JL2, 4PCS, 4PCT, 4PEE, 4WSJ, 4WSK, 5HDR, 5I5R, 6HZY
α-L-fucosidase (BT4136; BT_4136), EC 3.2.1.51 - Bacteroides thetaiotaomicron VPI-5482; GenBank AAO79241.1; UniProt Q8A085
α-L-fucosidase (C06; BT3798), EC 3.2.1.51 - Bacteroides thetaiotaomicron VPI-5482; GenBank AAO78903.1; UniProt Q8A169; PDB 3GZA
α-L-fucosidase (BT3665), EC 3.2.1.51, 3.2.1.63 - Bacteroides thetaiotaomicron VPI-5482; GenBank AAO78770.1; UniProt Q8A1J6
antigen α-1,6-fucosidase (BT3956), EC 3.2.1.111, 3.2.1.127 - Bacteroides thetaiotaomicron VPI-5482; GenBank AAO79061.1; UniProt Q8A0R5
antigen α-1,6-fucosidase (TT1819; BaGH29 26A; JF69_08700), EC 3.2.1.127 - Bifidobacterium asteroides ESL0447; GenBank KJY49568.1; UniProt A0A0F4KU40; PDB 8P1R, 8P1S
α-1,3/4-L-fucosidase (AfcB; BbAfcB), EC 3.2.1.111, 3.2.1.-, 3.2.1.- - Bifidobacterium bifidum JCM 1254; GenBank BAH80310.1; UniProt C5NS94
α-1,3/1,4-L-fucosidase (BiAfcB;Blon_2336), EC 3.2.1.51, 3.2.1.111, 3.2.1.- - Bifidobacterium longum subsp. infantis ATCC 15697 = JCM 1222 = DSM 20088; GenBank ACJ53394.1; UniProt B7GNN8; PDB 3MO4, 3UES, 3UET
α-L-fucosidase (Blon_0248), EC 3.2.1.51 - Bifidobacterium longum subsp. infantis ATCC 15697 = JCM 1222 = DSM 20088; GenBank ACJ51376.1; UniProt B7GTT5
α-1,6-L-fucosidase (Blon_0426), EC 3.2.1.51, 3.2.1.127 - Bifidobacterium longum subsp. infantis ATCC 15697 = JCM 1222 = DSM 20088; GenBank ACJ51546.1; UniProt B7GN40
α-L-fucosidase (D11; BLIJ_2413), EC 3.2.1.51 - Bifidobacterium longum subsp. infantis ATCC 15697 = JCM 1222 = DSM 20088; GenBank BAJ69990.1
α-L-fucosidase (E01; WESB_1689), EC 3.2.1.51 - Brachyspira pilosicoli WesB; GenBank CCG57154.1; UniProt K0JJN8
α-L-fucosidase (H06; Coch_2160), EC 3.2.1.51 - Capnocytophaga ochracea DSM 7271; GenBank ACU93704.1; UniProt C7M3S8
α-L-glucosidase 29A (ClAgl29A; B879_03288), EC 3.2.1.- - Cecembia lonarensis; GenBank WP_009186306.1; UniProt K1KZY4; PDB 7XSF
α-L-glucosidase 29B (ClAgl29B; B879_03287), EC 3.2.1.- - Cecembia lonarensis; GenBank WP_009186305.1; UniProt K1KV82; PDB 7XSG, 7XSH
α-L-fucosidase (E03; Celal_2470), EC 3.2.1.51 - Cellulophaga algicola DSM 14237; GenBank ADV49759.1; UniProt E6X8Y8
α-1,3/1,4-L-fucosidase (Afc2; CpAfc2; CPF_2130), EC 3.2.1.111, 3.2.1.-, 3.2.1.- - Clostridium perfringens ATCC 13124; GenBank ABG83106.1; UniProt A0A0H2YQI3, Q0TP82
α-L-fucosidase (C03; CPE0324), EC 3.2.1.51 - Clostridium perfringens str. 13; GenBank BAB80030.1; UniProt Q8XNK9
α-1,3/1,4-L-fucosidase (CloFuc; FYJ39_14100), EC 3.2.1.111, 3.2.1.-, 3.2.1.- - Clostridium porci WCA-389-WT-23D1; GenBank MSS37673.1; UniProt A0A7X2TDZ8
α-L-glycosidase (Caka_0074), EC 3.2.1.51, 3.2.1.- - Coraliomargarita akajimensis DSM 45221; GenBank ADE53103.1; UniProt D5EL01
α-L-fucosidase (Caka_0506), EC 3.2.1.51 - Coraliomargarita akajimensis DSM 45221; GenBank ADE53531.1; UniProt D5EN96
α-L-glucosidase (Caka_0522), EC 3.2.1.- - Coraliomargarita akajimensis DSM 45221; GenBank ADE53547.1; UniProt D5ENB2
α-L-fucosidase (Caka_0523), EC 3.2.1.51 - Coraliomargarita akajimensis DSM 45221; GenBank ADE53548.1; UniProt D5ENB3
α-L-glucosidase (Caka_0536), EC 3.2.1.- - Coraliomargarita akajimensis DSM 45221; GenBank ADE53561.1; UniProt D5ENQ2
α-L-fucosidase (C11; TIA2EST22_03065), EC 3.2.1.51 - Cutibacterium acnes TypeIA2 P.acn17; GenBank AEW80941.1
α-1,3-L-fucosidase (DgFuc; BP71DRAFT_00337), EC 3.2.1.- - Dyadobacter ginsengisoli DSM 21015
[N-glycan] core α-1,3-L-fucosidase I (cFase I; M876_10910), EC 3.2.1.111, 3.2.1.- - Elizabethkingia anophelis FMS-007; GenBank AKH95075.1
α-1,2/1,6-L-fucosidase (EaGH29; BD94_0003), EC 3.2.1.63, 3.2.1.127 - Elizabethkingia anophelis NUHP1; GenBank AIL43778.1; UniProt A0A077EAY6
α-L-fucosidase (EntFuc; AL523_01335), EC 3.2.1.51 - Enterococcus gallinarum FDAARGOS_163; GenBank AVC42161.1; UniProt A0A2L1CFA6
α-L-fucosidase (C01; EHR_02410), EC 3.2.1.51 - Enterococcus hirae ATCC 9790; GenBank AFM69462.1; UniProt I6SVM8
α-1,6-L-fucosidase (FbGH29 26A; BN617_00548), EC 3.2.1.127 - Firmicutes bacterium CAG:345; GenBank CDD22838.1; UniProt R6XGR0
antigen α-1,6-fucosidase (SMpFuc3; MpFuc3; AMN06265377_3345), EC 3.2.1.127 - Flagellimonas pacifica DSM 25885; GenBank SNZ01503.1; UniProt A0A285MXU3
α-1,4-L-fucosidase (MpFuc2; SAMN06265377_3349), EC 3.2.1.51, 3.2.1.- - Flagellimonas pacifica DSM 25885; GenBank SNZ01507.1; UniProt A0A285MY85
α-L-fucosidase (OUC-Jdch16), EC 3.2.1.51 - Flavobacterium algicola CGMCC 12076; GenBank QYJ10021.1; UniProt A0A8F9R4B3
α-L-fucosidase (D08; Fjoh_2040), EC 3.2.1.51 - Flavobacterium johnsoniae UW101; GenBank ABQ05071.1; UniProt A5FIA5
α-L-fucosidase (A03; Isop_3607), EC 3.2.1.51 - Isosphaera pallida ATCC 43644; GenBank ADV64164.1; UniProt E8QYI1
α-L-fucosidase (AlfB; A04; LCBD_2849), EC 3.2.1.111 - Lacticaseibacillus casei BD-II; GenBank AEA58343.1; UniProt A0A806EKD1, A0AB36XDR5; PDB 8OZT, 8OZU, 9HY7, 9HYJ, 9HYX, 9HZ1
α-1,6-L-fucosidase A (AlfA; A02; LCABL_20390), EC 3.2.1.127 - Lacticaseibacillus casei BL23; GenBank CAQ67115.1; UniProt B3W8U6
α-L-fucosidase B (AlfB; LCABL_28270), EC 3.2.1.111, 3.2.1.- - Lacticaseibacillus casei BL23; GenBank CAQ67877.1; UniProt B3WB08
α-1,3/1,6-L-fucosidase C (AlfC; A01; LCABL_29340), EC 3.2.1.111, 3.2.1.127, 3.2.1.- - Lacticaseibacillus casei BL23; GenBank CAQ67984.1; UniProt A0A422MHI3, B3WBB5; PDB 6O18, 6O1A, 6O1C, 6O1I, 6O1J, 6OHE
α-L-fucosidase (B02; Lbys_1665), EC 3.2.1.51 - Leadbetterella byssophila DSM 17132; GenBank ADQ17372.1; UniProt E4RYX5
α-L-fucosidase (A07; Lbys_2883), EC 3.2.1.51 - Leadbetterella byssophila DSM 17132; GenBank ADQ18545.1; UniProt E4RSH5
α-L-fucosidase (TT1817; LaGH29 3A; GLA29479_3805), EC 3.2.1.51 - Lysobacter antibioticus ATCC 29479; GenBank ALN64656.1
α-L-fucosidase (E1_101251B), EC 3.2.1.51 - Mediterraneibacter gnavus; GenBank WP_243035407.1
α-1,4/1,6-L-fucosidase (ATCC_03833; RUMGNA_03833; RGna_04325), EC 3.2.1.127, 3.2.1.- - Mediterraneibacter gnavus ATCC 29149; GenBank QHB22774.1
antigen α-1,3/1,4-L-fucosidase (E1_10125; RUGNEv3_10125; AB4X26_21090), EC 3.2.1.111, 3.2.1.- - Mediterraneibacter gnavus RI1; GenBank BFP59729.1; PDB 6TR3, 6TR4
α-L-fucosidase (C05; MLP_07550), EC 3.2.1.51 - Microlunatus phosphovorus NM-1; GenBank BAK33769.1; UniProt F5XLP0
α-L-fucosidase (MmGH29; HQ865_21815), EC 3.2.1.51 - Mucilaginibacter mali G2-14; GenBank QKJ32284.1; UniProt A0A7D4QEV9
antigen exo-α-1,3-fucosidase (MucFuc; BEL04_16155), EC 3.2.1.51, 3.2.1.- - Mucilaginibacter sp. PPCGB 2223; GenBank OCX51556.1
α-L-fucosidase (E09; Niako_0681), EC 3.2.1.51 - Niastella koreensis GR20-10; GenBank AEV97064.1; UniProt G8TAB7
antigen α-1,6-fucosidase (NkFuc; Niako_7262), EC 3.2.1.63, 3.2.1.127, 3.2.1.- - Niastella koreensis GR20-10; GenBank AEW03478.1; UniProt G8TBH8
(N-glycan) α-L-fucosidase (NyGH29 4A; A4H97_17765; Ga0056070_02298), EC 3.2.1.51 - Niastella yeongjuensis DSM 17621; GenBank OQP40061.1; UniProt A0A1V9E1W8
α-L-fucosidase (B06; AAur_3800), EC 3.2.1.51 - Paenarthrobacter aurescens TC1; GenBank ABM09785.1; UniProt A1RB68
α-L-fucosidase (aLfuk1; A08), EC 3.2.1.51 - Paenibacillus thiaminolyticus CCM 3599; GenBank CBM40947.1; UniProt E3PQQ9; PDB 6GN6
α-1,2/1,3/1,4-L-fucosidase (PgoldGH29C; K6V26_18445), EC 3.2.1.63, 3.2.1.111, 3.2.1.- - Parabacteroides goldsteinii BFG-241; GenBank UBD73128.1
α-L-fucosidase (PgoldGH29A; HMPREF1535_04343), EC 3.2.1.51 - Parabacteroides goldsteinii DSM 19448 = WAL 12034; GenBank KKB47927.1; UniProt A0A0F5IS08
α-1,3/1,4-L-fucosidase (PgoldGH29B; HMPREF1535_00900), EC 3.2.1.111, 3.2.1.- - Parabacteroides goldsteinii DSM 19448 = WAL 12034; GenBank KKB58765.1; UniProt A0A0F5JMG6
α-1,2/1,3/1,4/1,6-L-fucosidase (PgoldGH29D; HMPREF1535_01787), EC 3.2.1.63, 3.2.1.111, 3.2.1.127, 3.2.1.- - Parabacteroides goldsteinii DSM 19448 = WAL 12034; GenBank KKB57135.1; UniProt A0A0F5JHT5
α-1,3-L-galactosidase active on porphyrooligosaccharides desulfated at the non-reducing end (BpGH29; BACPLE_01702), EC 3.2.1.- - Phocaeicola plebeius DSM 17135; GenBank EDY95436.1; UniProt B5CYA5; PDB 7LJJ, 7LK7, 7LNP, 7SNK
α-L-fucosidase (A06; BVU_1745), EC 3.2.1.51 - Phocaeicola vulgatus ATCC 8482; GenBank ABR39421.1; UniProt A6L157
antigen exo-α-1,3/1,4-fucosidase (TT1377; PgGH29 1B; PGN_1690), EC 3.2.1.111, 3.2.1.- - Porphyromonas gingivalis ATCC 33277; GenBank BAG34209.1; UniProt B2RLG4
α-L-fucosidase (G04; PG1884), EC 3.2.1.51 - Porphyromonas gingivalis W83; GenBank AAQ66868.1; UniProt Q7MTR2
α-L-fucosidase (E07; HMPREF0659_A6969), EC 3.2.1.51 - Prevotella melaninogenica ATCC 25845; GenBank ADK97204.1
α-1,2-L-fucosidase (PmGH29; FIU21_10135), EC 3.2.1.63 - Prevotella melaninogenica FDAARGOS_760; GenBank QKH89266.1; UniProt A0A7D4GJC8
α-L-fucosidase (PsaFuc; Fuc), EC 3.2.1.51 - Pseudoalteromonas sp. OU03; GenBank WEV90146.1
exo-α-1,2-fucosidase (TT1379; RiGH29 2A; ROI_24740), EC 3.2.1.63 - Roseburia intestinalis M50/1; GenBank CBL09437.1; UniProt D4KRD5
α-1,4-fucosidase (RiFuc29; EEG94253.1+EEG94252.1), EC 3.2.1.111, 3.2.1.- - Roseburia inulinivorans DSM 16841; GenBank EEG94252.1; UniProt C0FT23, C0FT24
α-L-fucosidase (H04; CK1_28620), EC 3.2.1.51 - Ruminococcus sp. SR1/5; GenBank CBL20742.1
α-L-fucosidase (D02; Runsl_2271), EC 3.2.1.51 - Runella slithyformis DSM 19594; GenBank AEI48683.1; UniProt A0A7U3ZK78
α-L-fucosidase (SgGH29 9A; SpiBuddy_0406), EC 3.2.1.51 - Sphaerochaeta globosa str. Buddy; GenBank ADY12241.1; UniProt F0RXW4
α-L-fucosidase (F11; Sph21_0657), EC 3.2.1.51 - Sphingobacterium sp. 21; GenBank ADZ77236.1; UniProt F4C9U6
α-L-fucosidase (E05; Sph21_2863), EC 3.2.1.51 - Sphingobacterium sp. 21; GenBank ADZ79410.1; UniProt F4C3M2
exo-α-1,3-L-fucosidase (SwFuc), EC 3.2.1.- - Sphingobacterium wenxiniae; GenBank WP_093366081.1; UniProt A0A1I6U1K6
α-1,2-L-fucosidase (SeGH29; GJR95_14615), EC 3.2.1.63 - Spirosoma endbachense I-24; GenBank QHV96167.1; UniProt A0A6P1VWL4
α-L-fucosidase (SlFuc29; Slin_1127), EC 3.2.1.51 - Spirosoma linguale DSM 74; GenBank ADB37178.1; UniProt D2QK56
antigen exo-α-1,3/4-fucosidase (TT1380; SmGH29 1B; smi_2019), EC 3.2.1.111, 3.2.1.- - Streptococcus mitis B6; GenBank CBJ23255.1; UniProt D3HBK5
α-1,3/1,4-L-fucosidase (SpGH29; SP_2146), EC 3.2.1.111, 3.2.1.- - Streptococcus pneumoniae TIGR4; GenBank AAK76203.1; UniProt A0A0H2US78, Q97NA6; PDB 6OR4, 6ORF, 6ORG, 6ORH
α-L-fucosidase (G03; SCAB_0631), EC 3.2.1.51 - Streptomyces scabiei 87.22; GenBank CBG67291.1; UniProt C9ZBE6
α-1,3/1,4-L-fucosidase (SsFuc 1B; TT1385), EC 3.2.1.111, 3.2.1.- - Streptomyces sp. 142; GenBank AAD10477.1; UniProt Q9Z4I9
α-L-fucosidase (C04; Strvi_5589), EC 3.2.1.51 - Streptomyces violaceusniger Tu 4113; GenBank AEM85108.1; UniProt G2PFV3
α-L-fucosidase (SrFucNaFLD; Sros_4476), EC 3.2.1.63 - Streptosporangium roseum DSM 43021; GenBank ACZ87343.1; UniProt D2B1P1
α-1,2/1,6-L-fucosidase (Fuc1; TfFuc1; TfFuc1 8A; BFO_2737), EC 3.2.1.63, 3.2.1.127 - Tannerella forsythia 92A2; GenBank AEW21393.1; UniProt G8UMQ6; PDB 9EU2, 9EU3
α-L-fucosidase (H01; AciPR4_3782), EC 3.2.1.51 - Terriglobus saanensis SP1PR4; GenBank ADV84531.1; UniProt E8V1B6
α-L-fucosidase (B04; Tter_1903), EC 3.2.1.51 - Thermobaculum terrenum ATCC BAA-798; GenBank ACZ42809.1; UniProt D1CGD8
α-L-fucosidase (TmaFuc; C09; TM0306; Tmari_0304), EC 3.2.1.51 - Thermotoga maritima MSB8; GenBank AAD35394.1; UniProt G4FHM0, Q9WYE2; PDB 1HL8, 1HL9, 1ODU, 2WSP, 2ZWY, 2ZWZ, 2ZX5, 2ZX6, 2ZX7, 2ZX8, 2ZX9, 2ZXA, 2ZXB, 2ZXD
α-L-fucosidase (GH29), EC 3.2.1.51 - uncultured bacterium; GenBank AMO13190.1; UniProt A0A140HJ24
α-1,4-L-fucosidase (Fp231), EC 3.2.1.- - uncultured bacterium; GenBank QTJ01947.1; UniProt A0A8A6LWW9
α-1,2/3-L-fucosidase (Fp239), EC 3.2.1.63, 3.2.1.111 - uncultured bacterium; GenBank QTJ01948.1; UniProt A0A8A6LMS6
α-1,6-L-fucosidase (Fp284), EC 3.2.1.127 - uncultured bacterium; GenBank QTJ01951.1; UniProt A0A8A6LM44
α-L-fucosidase (Fp251), EC 3.2.1.51 - uncultured bacterium; GenBank QTJ01950.1; UniProt A0A8A6LSW7
α-L-fucosidase (Fp240), EC 3.2.1.51 - uncultured bacterium; GenBank QTJ01949.1; UniProt A0A8A6LXU3
α-L-fucosidase (Fuc25C), EC 3.2.1.51 - uncultured bacterium; GenBank WPO27446.1
α-L-fucosidase (Fuc25A), EC 3.2.1.51 - uncultured bacterium; GenBank WPO27445.1
α-L-fucosidase (Fuc25D), EC 3.2.1.51 - uncultured bacterium; GenBank WPO27447.1
α-L-fucosidase (Fuc25E), EC 3.2.1.51 - uncultured bacterium; GenBank WPO27449.2
α-L-fucosidase (Mfuc5), EC 3.2.1.51, 3.2.1.63 - uncultured bacterium; GenBank AIC77302.1; UniProt A0A068B2Y3
α-L-fucosidase (Mfuc1), EC 3.2.1.51 - uncultured bacterium; GenBank AIC77298.1; UniProt A0A068B780
α-L-fucosidase (Mfuc2), EC 3.2.1.51 - uncultured bacterium; GenBank AIC77299.1; UniProt A0A068B4L8
α-L-fucosidase (Mfuc4), EC 3.2.1.51 - uncultured bacterium; GenBank AIC77301.1; UniProt A0A068B3H5
α-1,3-L-fucosidase (Mfuc6), EC 3.2.1.51, 3.2.1.- - uncultured bacterium; GenBank AIC77303.1; UniProt A0A068B783
α-L-fucosidase (Mfuc7), EC 3.2.1.51 - uncultured bacterium; GenBank AIC77304.1; UniProt A0A068B4M2
α-L-fucosidase (B12; A1_GH29), EC 3.2.1.51 - uncultured bacterium A1_9; GenBank AEW47938.1; UniProt G9IS13
α-1,3/1,4-L-fucosidase (Fuc39), EC 3.2.1.111, 3.2.1.- - uncultured Bacteroides sp.; GenBank UUB87425.1
α-1,3/1,4-L-fucosidase (Fuc35B), EC 3.2.1.111, 3.2.1.- - uncultured Bacteroides sp.; GenBank UUB87424.1
α-1,6-L-fucosidase (Fuc30), EC 3.2.1.127 - uncultured Bacteroides sp.; GenBank UUB87422.1
α-L-fucosidase (Fuc193), EC 3.2.1.51 - uncultured Bacteroides sp.; GenBank UUB87426.1
α-1,3/1,4-L-fucosidase (Fuc18), EC 3.2.1.111, 3.2.1.- - uncultured Bacteroides sp.; GenBank UUB87420.1
α-1,2/1,3-L-fucosidase (Fuc35A), EC 3.2.1.63, 3.2.1.111 - uncultured Bacteroides sp.; GenBank UUB87423.1
α-1,3-L-fucosidase (Fuc19A), EC 3.2.1.111 - uncultured Bacteroides sp.; GenBank UUB87421.1
α-1,3/1,6-L-fucosidase (Fuc1584), EC 3.2.1.111, 3.2.1.127 - uncultured Phocaeicola sp.; GenBank UUB87427.1
α-1,2-L-fucosidase (Fuc5372), EC 3.2.1.63 - uncultured Phocaeicola sp.; GenBank UUB87429.1
α-1,2/1,3/1,4/1,6-L-fucosidase (Fuc2358), EC 3.2.1.63, 3.2.1.111, 3.2.1.127, 3.2.1.- - uncultured Streptococcus sp.; GenBank UUB87428.1
α-L-fucosidase (VejFCD; VEJY3_11310), EC 3.2.1.51 - Vibrio sp. EJY3; GenBank AEX22740.1; UniProt A0A8I3AZV2; PDB 7DB5
α-L-fucosidase 1 (Alf1; Alf1_Wf; AXE80_08860), EC 3.2.1.51 - Wenyingzhuangia fucanilytica CZ1127; GenBank ANW96380.1; UniProt A0A1B1NX89
α-L-fucosidase (FucWf2; AXE80_07410), EC 3.2.1.51 - Wenyingzhuangia fucanilytica CZ1127; GenBank ANW96113.1; UniProt A0A1B1Y5S5, A0A1B1Y9L0
α-L-fucosidase (FucWf1; AXE80_07450), EC 3.2.1.51 - Wenyingzhuangia fucanilytica CZ1127; GenBank ANW96121.1; UniProt A0A1B1Y5Q8
α-L-fucosidase (FucWf3; AXE80_07380), EC 3.2.1.51 - Wenyingzhuangia fucanilytica CZ1127; GenBank ANW96108.1; UniProt A0A1B1Y5U6
[N-glycan] α-L-fucosidase (NixE; FucA1; XCC2888), EC 3.2.1.51, 3.2.1.63 - Xanthomonas campestris pv. campestris str. ATCC 33913; GenBank AAM42160.1; UniProt Q8P6S7
α-L-fucosidase (B07; PRU_1164), EC 3.2.1.51 - Xylanibacter ruminicola 23; GenBank ADE82141.1; UniProt D5ES80
α-L-fucosidase (FucA1; F03; PD_2066; PD2066), EC 3.2.1.51 - Xylella fastidiosa Temecula1; GenBank AAO29890.1; UniProt Q879X3
α-L-fucosidase (Fuca5; B11; zobellia_3617), EC 3.2.1.51 - Zobellia galactanivorans DsijT; GenBank CAZ97755.1; UniProt G0L1B6
α-1,3-L-fucosidase 1 (AtFUC1; E06; At2g28100), EC 3.2.1.111, 3.2.1.- - Arabidopsis thaliana; GenBank NP_180377.2; UniProt A0A178VQ23, Q8GW72, Q9ZUV2
α-L-fucosidase (An13g02110), EC 3.2.1.51 - Aspergillus niger CBS 513.88; GenBank CAK41610.1; UniProt A0AAJ6QG98, A2R1R0
α-L-fucosidase (AtGH29; ATEG_08111), EC 3.2.1.51 - Aspergillus terreus NIH2624; GenBank EAU31284.1; UniProt Q0CDX3
α-L-fucosidase (BmfucA), EC 3.2.1.51 - Bombyx mori Fuyo x Tsukubane; GenBank BCX80342.1; UniProt A0A8D5Y487
α-L-fucosidase, EC 3.2.1.51 - Canis lupus familiaris; GenBank CAA63362.1; UniProt P48300
α-L-fucosidase (Fuca;DmFuca;CG6128), EC 3.2.1.51 - Drosophila melanogaster; GenBank AAM50292.1; UniProt Q9VTJ4
α-L-fucosidase (Fco1; FgFCO1; fg11254), EC 3.2.1.51, 3.2.1.63 - Fusarium graminearum PH-1; GenBank AFR68935.1; UniProt I1S384, J9UN47; PDB 4NI3, 4PSP, 4PSR
α-L- fucosidase (Fco1;FoFCO1), EC 3.2.1.51 - Fusarium oxysporum 0685; GenBank AFR68934.1; UniProt J9TMS7
α-L-fucosidase (FpFucA), EC 3.2.1.51 - Fusarium proliferatum LE1; GenBank APG32842.1; UniProt A0A1L3GZ76
α-L-fucosidase (FucA1; HsFucA1; B08), EC 3.2.1.51 - Homo sapiens; GenBank CAH74004.1; UniProt B5MDC5, B7Z362, P04066, Q8NAC2; PDB 7PLS, 7PM4
α-L-fucosidase (FucA2;Mgc1314;dJ20N2.5), EC 3.2.1.51 - Homo sapiens; GenBank CAB53746.1; UniProt Q7Z6V2, Q9BTY2
α-L-fucosidase (Pap-FUC; Pap-Alf), EC 3.2.1.51 - Patiria pectinifera; GenBank BBG92283.1; UniProt A0A499U8R4
α-L-fucosidase (FucA1;FucA), EC 3.2.1.51 - Rattus norvegicus; GenBank CAA34268.1; UniProt A0A0G2JSJ8, A6IT76, P17164
α-1,3/4-L-fucosidase 1 (AtFUC1;At2g28100), EC 3.2.1.51 - Arabidopsis thaliana; GenBank AAC98456.1; UniProt Q8GW72, Q9ZUV2
α-L-fucosidase, EC 3.2.1.51 - Canis lupus familiaris; GenBank AAB17401.1; UniProt P48300
α-L-fucosidase, EC 3.2.1.51 - Dictyostelium discoideum; GenBank AAO51149.1
α-L-fucosidase (Fuca;DmFuca;CG6128), EC 3.2.1.51 - Drosophila melanogaster; GenBank AAF50054.2; UniProt Q9VTJ4
α-L-fucosidase (FucA1), EC 3.2.1.51 - Homo sapiens; GenBank AAA35519.1; UniProt Q8NAC2
α-L-fucosidase (FucA2;Mgc1314;dJ20N2.5), EC 3.2.1.51 - Homo sapiens; GenBank AAH03060.1; UniProt Q7Z6V2, Q9BTY2
α-L-fucosidase (FucA1;FucA), EC 3.2.1.51 - Rattus norvegicus; GenBank AAH81844.1
α-L-fucosidase (FucA1; HsFucA1; B08), EC 3.2.1.51 - Homo sapiens; GenBank AAA52481.1; UniProt B5MDC5, B7Z362, P04066, Q8NAC2; PDB 7PLS, 7PM4